Lipoprotein biosynthesis (N-acyl transfer) in Mycetocola zhadangensis

Class: Protein modification. Proteins placed by automatic annotation (unreviewed entries).

Member: apolipoprotein N-acyltransferase (EC 2.3.1.269). Genes: lnt (D9V28_05315, A0A3L7J6T7)
  N-terminal S-1,2-diacyl-sn-glyceryl-L-cysteinyl-[lipoprotein] + a glycerophospholipid = N-acyl-S-1,2-diacyl-sn-glyceryl-L-cysteinyl-[lipoprotein] + a 2-acyl-sn-glycero-3-phospholipid + H(+) [RHEA:48228]
